Glycolysis / Gluconeogenesis / Glycine, serine and threonine metabolism / Biosynthesis of secondary metabolites / Carbon metabolism / Biosynthesis of amino acids in Yarrowia lipolytica CLIB122
Subsystem of iYali4 (Yarrowia_lipolytica_W29-GEM), a genome-scale metabolic model of Yarrowia lipolytica CLIB122. It holds 3 reactions and 2 genes.

- 1,3-bisphospho-D-glycerate <-> 2,3-bisphospho-D-glyceric acid + H+ in the cytoplasm. diphosphoglyceromutase, encoded by YALI0B02728g.
- 3-phosphoglycerate <-> 2-phospho-D-glyceric acid in the cytoplasm. phosphoglycerate mutase, encoded by YALI0B02728g.
- sedoheptulose 1,7-bisphosphate -> phosphate + sedoheptulose 7-phosphate in the cytoplasm. sedoheptulose bisphosphatase, encoded by YALI0D09229g.